Riboflavin metabolism in Felis catus
Subsystem of 9685 (GEMsforTrophicLevels), a genome-scale metabolic model of Felis catus. It holds 6 reactions and 13 genes.

1. HMR_6509, EC 3.6.1.9, 3.6.1.18
   FAD + H2O => AMP + FMN + 2 H+  (cytosol)
   Genes: ENSFCAG00000014130 or ENSFCAG00000029427
   Evidence: PMID 11579996, 11946484, 1315502, 5636362, 8881717, 9211338

2. HMR_6507, EC 3.1.3.2
   FMN + H2O => Pi + riboflavin  (cytosol)
   Genes: ENSFCAG00000003175 or ENSFCAG00000007537 or ENSFCAG00000018727 or ENSFCAG00000022336 or ENSFCAG00000025430 or ENSFCAG00000035743 or ENSFCAG00000042335
   Evidence: PMID 12623014, 14630025

3. HMR_6506, EC 2.7.1.26
   ATP + riboflavin => ADP + FMN + H+  (cytosol)
   Genes: ENSFCAG00000039390
   Evidence: PMID 12623014, 14630025

4. HMR_6508, EC 2.7.7.2
   ATP + FMN + H+ => FAD + PPi  (cytosol)
   Genes: ENSFCAG00000006789 or ENSFCAG00000039434
   Evidence: PMID 16643857, 2157358, 6298797

5. HMR_6510, EC 1.5.1.38
   FAD + H+ + NADH => FADH2 + NAD+  (cytosol)
   Evidence: PMID 10620517

6. HMR_6511, EC 1.5.1.30
   FAD + H+ + NADPH => FADH2 + NADP+  (cytosol)
   Genes: ENSFCAG00000001032
   Evidence: PMID 10620517

Genes: ENSFCAG00000039390, ENSFCAG00000003175, ENSFCAG00000007537, ENSFCAG00000018727, ENSFCAG00000022336, ENSFCAG00000025430, ENSFCAG00000035743, ENSFCAG00000042335, ENSFCAG00000006789, ENSFCAG00000039434, ENSFCAG00000014130, ENSFCAG00000029427, ENSFCAG00000001032